Cell wall organisation > hemicellulose > arabinogalactan > biosynthesis
Spirodela polyrhiza, MapMan bin assignment (MapMan store resource 545)

Identifier: 21.2.5.1
Parent bin: Cell wall organisation > hemicellulose > arabinogalactan
Child terms with annotated genes: Cell wall organisation > hemicellulose > arabinogalactan > biosynthesis > beta-1,3-galactosyltransferase (8); Cell wall organisation > hemicellulose > arabinogalactan > biosynthesis > beta-1,6-galactosyltransferase (1); Cell wall organisation > hemicellulose > arabinogalactan > biosynthesis > beta-1,6-glucuronosyltransferase (1); Cell wall organisation > hemicellulose > arabinogalactan > biosynthesis > beta-1,3-arabinofuranosyltransferase (RAY) (1)

Cell wall organisation > hemicellulose > arabinogalactan > biosynthesis > beta-1,3-galactosyltransferase (8):
- spipo15g0023400
- spipo20g0018500
- spipo14g0011600
- spipo4g0008000
- spipo14g0048700
- spipo17g0032800
- spipo18g0012500
- spipo7g0020800

Cell wall organisation > hemicellulose > arabinogalactan > biosynthesis > beta-1,6-galactosyltransferase (1):
- spipo0g0005700

Cell wall organisation > hemicellulose > arabinogalactan > biosynthesis > beta-1,6-glucuronosyltransferase (1):
spipo9g0009800

Cell wall organisation > hemicellulose > arabinogalactan > biosynthesis > beta-1,3-arabinofuranosyltransferase (RAY) (1):
spipo13g0033900
